Organism: Xenopus tropicalis

Inferred computationally, by protein orthology, from the curated human pathway; names of forms and residue numbers follow that pathway's proteins.

Steps, following the curated links (steps without a link are placed after those that make their inputs):

(1) TAT aminates HPP
Inputs: HPP + L-Glu
Outputs: 2OG + L-Tyr
Location: cytosol
Enzyme or catalyst: TAT dimer, L-tyrosine:2-oxoglutarate transaminase activity (EC 2.6.1.5)
Where:
  HPP = 3-(4-hydroxyphenyl)pyruvate
  L-Glu = L-glutamate(1-)
  2OG = 2-oxoglutarate(2-)
  L-Tyr = L-tyrosine zwitterion
  TAT dimer = complex of 2 PXLP-K280-TAT
  PXLP-K280-TAT: with N6-pyridoxal phosphate-L-lysine at 280
References, PMID: 16602095, 16640556, 21153519

(2) TAT deaminates tyrosine
Inputs: 2OG + L-Tyr
Outputs: HPP + L-Glu
Location: cytosol
Enzyme or catalyst: TAT dimer, L-tyrosine:2-oxoglutarate transaminase activity (EC 2.6.1.5)
References, PMID: 16602095, 16640556, 21153519
Follows, from another pathway: PAH:Fe2+ tetramer hydroxylates L-Phe to L-Tyr
Leads to: step 3
Leads on, in another pathway, to: HPDL dioxygenates HPPA

(3) HPD dioxygenates HPP
Inputs: HPP + O2
Outputs: HGTA + CO2
Location: cytosol
Enzyme or catalyst: HPD:AscH-:Fe2+ dimer, 4-hydroxyphenylpyruvate dioxygenase activity (EC 1.13.11.27)
Negative regulators: nitisinone:HPD dimer
Where:
  HGTA = homogentisate
  HPD:AscH-:Fe2+ dimer = complex of 2 HPD:AscH-:Fe2+
  HPD:AscH-:Fe2+ = complex of AscH-, Fe2+, HPD
  AscH- = L-ascorbate
  nitisinone:HPD dimer = complex of nitisinone, HPD:AscH-:Fe2+ dimer
  nitisinone = nitisinone [Guide to Pharmacology:6834]
References, PMID: 32750420, 37794595, 34047349, 16602095, 16706549, 9728330, 5487549, 10942115
Leads to: step 4

(4) HGD dioxygenates homogentisate
Inputs: HGTA + O2
Outputs: 4MAA + H+
Location: cytosol
Enzyme or catalyst: HGD hexamer, homogentisate 1,2-dioxygenase activity (EC 1.13.11.5)
Where:
  4MAA = 4-maleylacetoacetate
  HGD hexamer = complex of 6 HGD, 6 Fe2+
References, PMID: 32158253, 8782815, 10876237, 15479158
Leads to: step 5

(5) GSTZ1 isomerizes 4-MAA
Inputs: 4MAA
Outputs: 4FAA
Location: cytosol
Enzyme or catalyst: GSTZ1 dimer, maleylacetoacetate isomerase activity (EC 5.2.1.2)
Where:
  4FAA = 4-fumarylacetoacetate(2-)
  GSTZ1 dimer = complex of 2 GSH, 2 GSTZ1
  GSH = glutathionate(1-)
References, PMID: 12852784, 11327815, 24637752
Leads to: step 6

(6) FAH cleaves 4FAA
Inputs: 4FAA + H2O
Outputs: FUMA + ACA + H+
Location: cytosol
Enzyme or catalyst: FAH dimer, fumarylacetoacetase activity (EC 3.7.1.2)
Where:
  FUMA = fumarate(2-)
  ACA = acetoacetate
  FAH dimer = complex of 2 Ca2+, 2 FAH, 2 Mg2+
References, PMID: 11127930, 16602095, 8364576, 5027618

Participating genes (5): fah, gstz1, hgd, hpd, tat

Pathway: Tyrosine catabolism
Reactome R-XTR-8963684; GO: L-tyrosine catabolic process (GO:0006572)

Parent pathway: Phenylalanine and tyrosine metabolism

References, PMID: 16773741